Pathway: Aminoacyl-tRNA biosynthesis - Drosophila erecta
KEGG pathway der00970
Organism: Drosophila erecta (Eukaryotes > Animals > Insects > Diptera)
The steps and any description are KEGG's general ones. This genome's genes are matched to them by orthology.
Class: Genetic Information Processing > Translation

[Reactions]
- L-Tyrosine => L-Tyrosyl-tRNA(Tyr). ATP + L-Tyrosine + tRNA(Tyr) <=> AMP + Diphosphate + L-Tyrosyl-tRNA(Tyr) (R02918, EC 6.1.1.1). Catalysed by tyrosyl-tRNA synthetase: TyrRS (6545269), TyrRS-m (6548405).
- L-Alanine => L-Alanyl-tRNA. ATP + L-Alanine + tRNA(Ala) <=> AMP + Diphosphate + L-Alanyl-tRNA (R03038, EC 6.1.1.7). Catalysed by alanyl-tRNA synthetase: AlaRS (6540842), AlaRS-m (6544276).
- L-Arginine => L-Arginyl-tRNA(Arg). ATP + L-Arginine + tRNA(Arg) <=> AMP + Diphosphate + L-Arginyl-tRNA(Arg) (R03646, EC 6.1.1.19). Catalysed by arginyl-tRNA synthetase: ArgRS (6550601), ArgRS-m (6553606).
- L-Asparagine => L-Asparaginyl-tRNA(Asn). ATP + L-Asparagine + tRNA(Asn) <=> AMP + Diphosphate + L-Asparaginyl-tRNA(Asn) (R03648, EC 6.1.1.22). Catalysed by asparaginyl-tRNA synthetase: AsnRS (6549495), AsnRS-m (6547996).
- L-Asparaginyl-tRNA(Asn) => L-Aspartyl-tRNA(Asn). L-Asparaginyl-tRNA(Asn) + L-Glutamate + Orthophosphate + ADP <=> L-Aspartyl-tRNA(Asn) + L-Glutamine + ATP + H2O (R04212, EC 6.3.5.6). Catalysed by aspartyl-tRNA(Asn)/glutamyl-tRNA(Gln) amidotransferase subunit A: GatA (6553902); aspartyl-tRNA(Asn)/glutamyl-tRNA(Gln) amidotransferase subunit B: GatB (6554978); aspartyl-tRNA(Asn)/glutamyl-tRNA(Gln) amidotransferase subunit C: GatC (26526017).
- L-Cysteine => L-Cysteinyl-tRNA(Cys). ATP + L-Cysteine + tRNA(Cys) <=> AMP + Diphosphate + L-Cysteinyl-tRNA(Cys) (R03650, EC 6.1.1.16). Catalysed by cysteinyl-tRNA synthetase: CysRS-m (6549370), CysRS (6548927).
- L-Glutamine => Glutaminyl-tRNA. ATP + L-Glutamine + tRNA(Gln) <=> AMP + Diphosphate + Glutaminyl-tRNA (R03652, EC 6.1.1.18). Catalysed by glutaminyl-tRNA synthetase: GlnRS (6555268).
- Glutaminyl-tRNA => L-Glutamyl-tRNA(Gln). Glutaminyl-tRNA + L-Glutamate + Orthophosphate + ADP <=> L-Glutamyl-tRNA(Gln) + L-Glutamine + ATP + H2O (R03905, EC 6.3.5.7). Catalysed by aspartyl-tRNA(Asn)/glutamyl-tRNA(Gln) amidotransferase subunit A: GatA; aspartyl-tRNA(Asn)/glutamyl-tRNA(Gln) amidotransferase subunit B: GatB; aspartyl-tRNA(Asn)/glutamyl-tRNA(Gln) amidotransferase subunit C: GatC.
- Glycine => Glycyl-tRNA(Gly). ATP + Glycine + tRNA(Gly) <=> AMP + Diphosphate + Glycyl-tRNA(Gly) (R03654, EC 6.1.1.14). Catalysed by glycyl-tRNA synthetase: GlyRS (6545902).
- L-Histidine => L-Histidyl-tRNA(His). ATP + L-Histidine + tRNA(His) <=> AMP + Diphosphate + L-Histidyl-tRNA(His) (R03655, EC 6.1.1.21). Catalysed by histidyl-tRNA synthetase: HisRS (6550252).
- L-Isoleucine => L-Isoleucyl-tRNA(Ile). ATP + L-Isoleucine + tRNA(Ile) <=> AMP + Diphosphate + L-Isoleucyl-tRNA(Ile) (R03656, EC 6.1.1.5). Catalysed by isoleucyl-tRNA synthetase: IleRS (6544135), IleRS-m (6544864).
- L-Leucine => L-Leucyl-tRNA. ATP + L-Leucine + tRNA(Leu) <=> AMP + Diphosphate + L-Leucyl-tRNA (R03657, EC 6.1.1.4). Catalysed by leucyl-tRNA synthetase: LeuRS (6542703), LeuRS-m (6543736).
- L-Lysine => L-Lysyl-tRNA. ATP + L-Lysine + tRNA(Lys) <=> AMP + Diphosphate + L-Lysyl-tRNA (R03658, EC 6.1.1.6). Catalysed by lysyl-tRNA synthetase, class II: LysRS (6549778).
- L-Methionine => L-Methionyl-tRNA. ATP + L-Methionine + tRNA(Met) <=> AMP + Diphosphate + L-Methionyl-tRNA (R03659, EC 6.1.1.10). Catalysed by methionyl-tRNA synthetase: MetRS (6547106), MetRS-m (6552645).
- L-Methionyl-tRNA + 10-Formyltetrahydrofolate <=> Tetrahydrofolate + N-Formylmethionyl-tRNA (R03940, EC 2.1.2.9). Catalysed by methionyl-tRNA formyltransferase: 6554853.
- L-Phenylalanine => L-Phenylalanyl-tRNA(Phe). ATP + L-Phenylalanine + tRNA(Phe) <=> AMP + Diphosphate + L-Phenylalanyl-tRNA(Phe) (R03660, EC 6.1.1.20). Catalysed by phenylalanyl-tRNA synthetase alpha chain: PheRS-m (6549421), alpha-PheRS (6550312); phenylalanyl-tRNA synthetase beta chain: beta-PheRS (6554948).
- L-Proline => L-Prolyl-tRNA(Pro). ATP + L-Proline + tRNA(Pro) <=> AMP + Diphosphate + L-Prolyl-tRNA(Pro) (R03661, EC 6.1.1.15). Catalysed by prolyl-tRNA synthetase: ProRS-m (6546136); bifunctional glutamyl/prolyl-tRNA synthetase: GluProRS (6555078).
- L-Serine => L-Seryl-tRNA(Ser). ATP + L-Serine + tRNA(Ser) <=> AMP + Diphosphate + L-Seryl-tRNA(Ser) (R03662, EC 6.1.1.11). Catalysed by seryl-tRNA synthetase: SerRS (6541030), SerRS-m (6553037), Slimp (6554973).
- L-Threonine => L-Threonyl-tRNA(Thr). ATP + L-Threonine + tRNA(Thr) <=> AMP + Diphosphate + L-Threonyl-tRNA(Thr) (R03663, EC 6.1.1.3). Catalysed by threonyl-tRNA synthetase: ThrRS (6542524).
- L-Tryptophan => L-Tryptophanyl-tRNA(Trp). ATP + L-Tryptophan + tRNA(Trp) <=> AMP + Diphosphate + L-Tryptophanyl-tRNA(Trp) (R03664, EC 6.1.1.2). Catalysed by tryptophanyl-tRNA synthetase: TrpRS-m (6546357), TrpRS (6552495).
- L-Valine => L-Valyl-tRNA(Val). ATP + L-Valine + tRNA(Val) <=> AMP + Diphosphate + L-Valyl-tRNA(Val) (R03665, EC 6.1.1.9). Catalysed by valyl-tRNA synthetase: ValRS-m (6545154), ValRS (6549528).
- L-Aspartate => L-Aspartyl-tRNA(Asp). tRNA(Asp) + L-Aspartate + ATP <=> L-Aspartyl-tRNA(Asp) + Diphosphate + AMP (R05577, EC 6.1.1.12). Catalysed by aspartyl-tRNA synthetase: AspRS-m (6547633); aspartyl-tRNA synthetase: AspRS (6546625).
- L-Glutamate => L-Glutamyl-tRNA(Glu). tRNA(Glu) + L-Glutamate + ATP <=> L-Glutamyl-tRNA(Glu) + Diphosphate + AMP (R05578, EC 6.1.1.17). Catalysed by glutamyl-tRNA synthetase: GluRS-m (6545268); bifunctional glutamyl/prolyl-tRNA synthetase: GluProRS.
- L-Serine => L-Seryl-tRNA(Sec). ATP + L-Serine + tRNA(Sec) <=> AMP + Diphosphate + L-Seryl-tRNA(Sec) (R08218, EC 6.1.1.11). Catalysed by seryl-tRNA synthetase: SerRS, SerRS-m, Slimp.
- L-Seryl-tRNA(Sec) => O-Phosphoseryl-tRNA(Sec). L-Seryl-tRNA(Sec) + ATP <=> O-Phosphoseryl-tRNA(Sec) + ADP (R08223, EC 2.7.1.164). Catalysed by O-phosphoseryl-tRNA(Sec) kinase: Pstk (6550434).
- O-Phosphoseryl-tRNA(Sec) => L-Selenocysteinyl-tRNA(Sec). O-Phosphoseryl-tRNA(Sec) + Selenophosphoric acid + H2O <=> L-Selenocysteinyl-tRNA(Sec) + 2 Orthophosphate (R08224, EC 2.9.1.2). Catalysed by O-phospho-L-seryl-tRNASec:L-selenocysteinyl-tRNA synthase: 6552736.
